Peptide metabolism in Bifidobacterium adolescentis ERR2230153
Subsystem of AGORA2 Bifidobacterium adolescentis ERR2230153, a genome-scale metabolic model of Bifidobacterium adolescentis ERR2230153, version 2.01. It holds 18 reactions and 3 genes.

1. Hydrolysis of L-alanyl-L-aspartate (ALAASP1c), EC 3.4.11.23
   L-alanyl-L-aspartate + H2O <-> L-alanine + L-aspartate  (cytosol)
   Genes: ERR2230153.contigs.RAST.CDS.1221 or ERR2230153.contigs.RAST.CDS.258 or ERR2230153.contigs.RAST.CDS.724 or ERR2230153.contigs.RAST.CDS.724

2. Hydrolysis of L-alanyl-L-glutamine (ALAGLN1c), EC 3.4.11.23
   L-alanyl-L-glutamine + H2O <-> L-alanine + L-glutamine  (cytosol)
   Genes: ERR2230153.contigs.RAST.CDS.1221 or ERR2230153.contigs.RAST.CDS.258 or ERR2230153.contigs.RAST.CDS.724 or ERR2230153.contigs.RAST.CDS.724

3. Hydrolysis of L-alanyl-L-glutamate (ALAGLU1c), EC 3.4.11.23
   L-alanyl-L-glutamate + H2O <-> L-alanine + L-glutamate  (cytosol)
   Genes: ERR2230153.contigs.RAST.CDS.1221 or ERR2230153.contigs.RAST.CDS.258 or ERR2230153.contigs.RAST.CDS.724 or ERR2230153.contigs.RAST.CDS.724

4. Hydrolysis of L-alanylglycine (ALAGLY1c), EC 3.4.11.23
   L-alanylglycine + H2O <-> L-alanine + Glycine  (cytosol)
   Genes: ERR2230153.contigs.RAST.CDS.1221 or ERR2230153.contigs.RAST.CDS.258 or ERR2230153.contigs.RAST.CDS.724 or ERR2230153.contigs.RAST.CDS.724

5. Hydrolysis of L-alanyl-L-histidine (ALAHIS1c), EC 3.4.11.23
   L-alanyl-L-histidine + H2O <-> L-alanine + L-histidine  (cytosol)
   Genes: ERR2230153.contigs.RAST.CDS.1221 or ERR2230153.contigs.RAST.CDS.258 or ERR2230153.contigs.RAST.CDS.724 or ERR2230153.contigs.RAST.CDS.724

6. Hydrolysis of L-alanyl-L-leucine (ALALEU1c), EC 3.4.11.23
   L-alanyl-L-leucine + H2O <-> L-alanine + L-leucine  (cytosol)
   Genes: ERR2230153.contigs.RAST.CDS.1221 or ERR2230153.contigs.RAST.CDS.258 or ERR2230153.contigs.RAST.CDS.724 or ERR2230153.contigs.RAST.CDS.724

7. Hydrolysis of L-alanyl-L-threonine (ALATHR1c), EC 3.4.11.23
   L-alanyl-L-threonine + H2O <-> L-alanine + L-threonine  (cytosol)
   Genes: ERR2230153.contigs.RAST.CDS.1221 or ERR2230153.contigs.RAST.CDS.258 or ERR2230153.contigs.RAST.CDS.724 or ERR2230153.contigs.RAST.CDS.724

8. Hydrolysis of L-methionyl-L-alanine (METALA1c), EC 3.4.11.23
   H2O + L-methionyl-L-alanine <-> L-alanine + L-methionine  (cytosol)
   Genes: ERR2230153.contigs.RAST.CDS.1221 or ERR2230153.contigs.RAST.CDS.258 or ERR2230153.contigs.RAST.CDS.724 or ERR2230153.contigs.RAST.CDS.724

9. Hydrolysis of Glycyl-L-methionine (GLYMET1c), EC 3.4.11.23
   Glycyl-L-methionine + H2O <-> Glycine + L-methionine  (cytosol)
   Genes: ERR2230153.contigs.RAST.CDS.1221 or ERR2230153.contigs.RAST.CDS.258 or ERR2230153.contigs.RAST.CDS.724 or ERR2230153.contigs.RAST.CDS.724

10. Hydrolysis of Glycyl-L-asparagine (GLYASN1c), EC 3.4.11.23
   Glycyl-L-asparagine + H2O <-> L-asparagine + Glycine  (cytosol)
   Genes: ERR2230153.contigs.RAST.CDS.1221 or ERR2230153.contigs.RAST.CDS.258 or ERR2230153.contigs.RAST.CDS.724 or ERR2230153.contigs.RAST.CDS.724

11. Hydrolysis of Glycyl-L-aspartate (GLYASP1c), EC 3.4.11.23
   Glycyl-L-aspartate + H2O <-> L-aspartate + Glycine  (cytosol)
   Genes: ERR2230153.contigs.RAST.CDS.1221 or ERR2230153.contigs.RAST.CDS.258 or ERR2230153.contigs.RAST.CDS.724 or ERR2230153.contigs.RAST.CDS.724

12. Hydrolysis of Glycyl-L-glutamine (GLYGLN1c), EC 3.4.11.23
   Glycyl-L-glutamine + H2O <-> L-glutamine + Glycine  (cytosol)
   Genes: ERR2230153.contigs.RAST.CDS.1221 or ERR2230153.contigs.RAST.CDS.258 or ERR2230153.contigs.RAST.CDS.724 or ERR2230153.contigs.RAST.CDS.724

13. Hydrolysis of Glycyl-L-glutamate (GLYGLU1c), EC 3.4.11.23
   Glycyl-L-glutamate + H2O <-> L-glutamate + Glycine  (cytosol)
   Genes: ERR2230153.contigs.RAST.CDS.1221 or ERR2230153.contigs.RAST.CDS.258 or ERR2230153.contigs.RAST.CDS.724 or ERR2230153.contigs.RAST.CDS.724

14. Hydrolysis of Glycylleucine (GLYLEUHYDROc), EC 3.4.11.2
   Glycylleucine + H2O <-> Glycine + L-leucine  (cytosol)
   Genes: ERR2230153.contigs.RAST.CDS.1221 or ERR2230153.contigs.RAST.CDS.258 or ERR2230153.contigs.RAST.CDS.724 or ERR2230153.contigs.RAST.CDS.724

15. Hydrolysis of Glycylphenylalanine (GLYPHEHYc), EC 3.4.11.2
   Glycylphenylalanine + H2O <-> Glycine + L-phenylalanine  (cytosol)
   Genes: ERR2230153.contigs.RAST.CDS.1221 or ERR2230153.contigs.RAST.CDS.258 or ERR2230153.contigs.RAST.CDS.724 or ERR2230153.contigs.RAST.CDS.724

16. Hydrolysis of Prolylglycine (GLYPROPRO1c), EC 3.4.13.18
   Glycylproline + H2O <-> Glycine + L-proline  (cytosol)
   Genes: ERR2230153.contigs.RAST.CDS.1221 or ERR2230153.contigs.RAST.CDS.258 or ERR2230153.contigs.RAST.CDS.724 or ERR2230153.contigs.RAST.CDS.724

17. Hydrolysis of Glycyl-L-tyrosine (GLYTYR1c), EC 3.4.11.23
   Glycyl-L-tyrosine + H2O <-> Glycine + L-tyrosine  (cytosol)
   Genes: ERR2230153.contigs.RAST.CDS.1221 or ERR2230153.contigs.RAST.CDS.258 or ERR2230153.contigs.RAST.CDS.724 or ERR2230153.contigs.RAST.CDS.724

18. Gly-Cys aminopeptidase (AMPTASEGC)
   Gly-Cys + H2O -> L-cysteine + Glycine  (cytosol)
   Genes: ERR2230153.contigs.RAST.CDS.1221 or ERR2230153.contigs.RAST.CDS.258 or ERR2230153.contigs.RAST.CDS.724 or ERR2230153.contigs.RAST.CDS.724

Genes: ERR2230153.contigs.RAST.CDS.1221, ERR2230153.contigs.RAST.CDS.258, ERR2230153.contigs.RAST.CDS.724